Organism: Solanum lycopersicum
Source: MapMan bin assignment (PLAZA 5.0)

Cohesin regulator complex (9):
- LOC100134876 (structural maintenance of chromosomes protein 1)
- LOC101252346 (sister chromatid cohesion 1 protein 4)
- LOC101261453 (sister chromatid cohesion 1 protein 3)
- LOC101264090 (sister chromatid cohesion 1 protein 2)
- Solyc02g086540.3
- Solyc05g026510.4
- Solyc06g073780.4
- Solyc06g074860.2
- Solyc06g074870.3

Cohesin loading (3):
LOC101249677, LOC101255123, LOC101259220

Cohesin establishment (10):
LOC101244883, LOC101250313, LOC101254292, LOC101266688, LOC101266989, LOC101268581, Solyc01g007160.4, Solyc01g110330.3, Solyc03g116930.3, Solyc03g117010.4

Cohesin dissociation (4):
LOC101261484, LOC101263947, LOC101264280, LOC104648382

Spindle assembly checkpoint machinery (9):
- LOC101246051 (mitotic spindle checkpoint protein BUBR1)
- Solyc06g060350.4
- Solyc06g051040.4
- LOC101252136 (protein DECREASED SIZE EXCLUSION LIMIT 1)
- LOC101265455 (mitotic checkpoint serine/threonine-protein kinase BUB1)
- LOC101257469 (mitotic spindle checkpoint protein MAD2)
- LOC101266983 (mitotic checkpoint protein BUB3.1)
- LOC101256714 (mitotic spindle checkpoint protein MAD1)
- Solyc11g013240.3

II spindle orientation (3):
- LOC101246265 (protein JASON)
- LOC101258824 (protein JASON)
- LOC101262585 (uncharacterized LOC101262585)

MapMan bin: Cell cycle organisation > mitosis and meiosis > sister chromatid separation
Identifier: 13.3.4
Parent bin: Cell cycle organisation > mitosis and meiosis
Child terms with annotated genes: Cell cycle organisation > mitosis and meiosis > sister chromatid separation > cohesin regulator complex (9); Cell cycle organisation > mitosis and meiosis > sister chromatid separation > cohesin loading (3); Cell cycle organisation > mitosis and meiosis > sister chromatid separation > cohesin establishment (10); Cell cycle organisation > mitosis and meiosis > sister chromatid separation > cohesin dissociation (4); Cell cycle organisation > mitosis and meiosis > sister chromatid separation > spindle assembly checkpoint machinery (9); Cell cycle organisation > mitosis and meiosis > sister chromatid separation > meiosis II spindle orientation (3)
